UMP biosynthesis via salvage pathway in Sulfurospirillum diekertiae

Class: Pyrimidine metabolism. Proteins placed by automatic annotation (unreviewed entries).

Other members. Genes: Sdiek1_2881 (A0A1Y0HS88)
